Organism: Humulus lupulus
Source: PlantRegMap
Method: promoter scan with the factor's binding motif, no further support

Genes with the motif in their promoter (483):
HL.SW.v1.0.G000278 HL.SW.v1.0.G000297 HL.SW.v1.0.G000320 HL.SW.v1.0.G000359 HL.SW.v1.0.G000370 HL.SW.v1.0.G000433 HL.SW.v1.0.G000499 HL.SW.v1.0.G000510 HL.SW.v1.0.G000624 HL.SW.v1.0.G000749 HL.SW.v1.0.G000864 HL.SW.v1.0.G000887 HL.SW.v1.0.G000933 HL.SW.v1.0.G001026 HL.SW.v1.0.G001042 HL.SW.v1.0.G001043 HL.SW.v1.0.G001205 HL.SW.v1.0.G001237 HL.SW.v1.0.G001289 HL.SW.v1.0.G001347 HL.SW.v1.0.G001392 HL.SW.v1.0.G001495 HL.SW.v1.0.G001631 HL.SW.v1.0.G001643 HL.SW.v1.0.G001648
HL.SW.v1.0.G001748 HL.SW.v1.0.G001847 HL.SW.v1.0.G002437 HL.SW.v1.0.G002448 HL.SW.v1.0.G002763 HL.SW.v1.0.G002857 HL.SW.v1.0.G003004 HL.SW.v1.0.G003055 HL.SW.v1.0.G003056 HL.SW.v1.0.G003073 HL.SW.v1.0.G003082 HL.SW.v1.0.G003229 HL.SW.v1.0.G003247 HL.SW.v1.0.G003379 HL.SW.v1.0.G003402 HL.SW.v1.0.G003521 HL.SW.v1.0.G003533 HL.SW.v1.0.G003741 HL.SW.v1.0.G003754 HL.SW.v1.0.G003884 HL.SW.v1.0.G003941 HL.SW.v1.0.G003981 HL.SW.v1.0.G004281 HL.SW.v1.0.G004558 HL.SW.v1.0.G004620
HL.SW.v1.0.G004757 HL.SW.v1.0.G004790 HL.SW.v1.0.G004890 HL.SW.v1.0.G004914 HL.SW.v1.0.G004941 HL.SW.v1.0.G005153 HL.SW.v1.0.G005156 HL.SW.v1.0.G005167 HL.SW.v1.0.G005324 HL.SW.v1.0.G005355 HL.SW.v1.0.G005398 HL.SW.v1.0.G005445 HL.SW.v1.0.G006106 HL.SW.v1.0.G006342 HL.SW.v1.0.G006390 HL.SW.v1.0.G006415 HL.SW.v1.0.G006419 HL.SW.v1.0.G006592 HL.SW.v1.0.G006625 HL.SW.v1.0.G006706 HL.SW.v1.0.G006732 HL.SW.v1.0.G006914 HL.SW.v1.0.G007011 HL.SW.v1.0.G007046 HL.SW.v1.0.G007393
HL.SW.v1.0.G007398 HL.SW.v1.0.G007447 HL.SW.v1.0.G007703 HL.SW.v1.0.G007706 HL.SW.v1.0.G007957 HL.SW.v1.0.G007973 HL.SW.v1.0.G008019 HL.SW.v1.0.G008044 HL.SW.v1.0.G008119 HL.SW.v1.0.G008146 HL.SW.v1.0.G008329 HL.SW.v1.0.G008335 HL.SW.v1.0.G008509 HL.SW.v1.0.G008635 HL.SW.v1.0.G008834 HL.SW.v1.0.G008835 HL.SW.v1.0.G008908 HL.SW.v1.0.G008923 HL.SW.v1.0.G009075 HL.SW.v1.0.G009140 HL.SW.v1.0.G009738 HL.SW.v1.0.G009776 HL.SW.v1.0.G009856 HL.SW.v1.0.G010006 HL.SW.v1.0.G010015
HL.SW.v1.0.G010074 HL.SW.v1.0.G010083 HL.SW.v1.0.G010091 HL.SW.v1.0.G010094 HL.SW.v1.0.G010178 HL.SW.v1.0.G010179 HL.SW.v1.0.G010183 HL.SW.v1.0.G010200 HL.SW.v1.0.G010201 HL.SW.v1.0.G010254 HL.SW.v1.0.G010458 HL.SW.v1.0.G010614 HL.SW.v1.0.G010729 HL.SW.v1.0.G010730 HL.SW.v1.0.G010739 HL.SW.v1.0.G010740 HL.SW.v1.0.G010804 HL.SW.v1.0.G010828 HL.SW.v1.0.G010991 HL.SW.v1.0.G010996 HL.SW.v1.0.G011094 HL.SW.v1.0.G011152 HL.SW.v1.0.G011180 HL.SW.v1.0.G011442 HL.SW.v1.0.G011469
HL.SW.v1.0.G011857 HL.SW.v1.0.G012089 HL.SW.v1.0.G012255 HL.SW.v1.0.G012332 HL.SW.v1.0.G012502 HL.SW.v1.0.G012676 HL.SW.v1.0.G012793 HL.SW.v1.0.G012798 HL.SW.v1.0.G012979 HL.SW.v1.0.G013060 HL.SW.v1.0.G013074 HL.SW.v1.0.G013137 HL.SW.v1.0.G013157 HL.SW.v1.0.G013388 HL.SW.v1.0.G013532 HL.SW.v1.0.G013604 HL.SW.v1.0.G013630 HL.SW.v1.0.G013645 HL.SW.v1.0.G013866 HL.SW.v1.0.G013998 HL.SW.v1.0.G014333 HL.SW.v1.0.G014344 HL.SW.v1.0.G014422 HL.SW.v1.0.G014599 HL.SW.v1.0.G014619
HL.SW.v1.0.G014626 HL.SW.v1.0.G014806 HL.SW.v1.0.G014878 HL.SW.v1.0.G014949 HL.SW.v1.0.G015149 HL.SW.v1.0.G015304 HL.SW.v1.0.G015503 HL.SW.v1.0.G015523 HL.SW.v1.0.G015543 HL.SW.v1.0.G015590 HL.SW.v1.0.G016266 HL.SW.v1.0.G016493 HL.SW.v1.0.G016540 HL.SW.v1.0.G016554 HL.SW.v1.0.G016818 HL.SW.v1.0.G016892 HL.SW.v1.0.G017293 HL.SW.v1.0.G017337 HL.SW.v1.0.G017428 HL.SW.v1.0.G017500 HL.SW.v1.0.G017506 HL.SW.v1.0.G017510 HL.SW.v1.0.G017611 HL.SW.v1.0.G017632 HL.SW.v1.0.G017787
HL.SW.v1.0.G017834 HL.SW.v1.0.G017918 HL.SW.v1.0.G017940 HL.SW.v1.0.G018207 HL.SW.v1.0.G018329 HL.SW.v1.0.G018490 HL.SW.v1.0.G018756 HL.SW.v1.0.G018757 HL.SW.v1.0.G018932 HL.SW.v1.0.G019031 HL.SW.v1.0.G019054 HL.SW.v1.0.G019285 HL.SW.v1.0.G019449 HL.SW.v1.0.G019508 HL.SW.v1.0.G019571 HL.SW.v1.0.G019613 HL.SW.v1.0.G019618 HL.SW.v1.0.G019623 HL.SW.v1.0.G019812 HL.SW.v1.0.G020043 HL.SW.v1.0.G020157 HL.SW.v1.0.G020306 HL.SW.v1.0.G020430 HL.SW.v1.0.G020491 HL.SW.v1.0.G020706
HL.SW.v1.0.G020947 HL.SW.v1.0.G020957 HL.SW.v1.0.G021142 HL.SW.v1.0.G021259 HL.SW.v1.0.G021288 HL.SW.v1.0.G021325 HL.SW.v1.0.G021408 HL.SW.v1.0.G021417 HL.SW.v1.0.G021561 HL.SW.v1.0.G021701 HL.SW.v1.0.G021757 HL.SW.v1.0.G021838 HL.SW.v1.0.G022023 HL.SW.v1.0.G022070 HL.SW.v1.0.G022183 HL.SW.v1.0.G022195 HL.SW.v1.0.G022285 HL.SW.v1.0.G022366 HL.SW.v1.0.G022388 HL.SW.v1.0.G022448 HL.SW.v1.0.G022449 HL.SW.v1.0.G022473 HL.SW.v1.0.G022503 HL.SW.v1.0.G022544 HL.SW.v1.0.G022564
HL.SW.v1.0.G022715 HL.SW.v1.0.G022719 HL.SW.v1.0.G022721 HL.SW.v1.0.G022791 HL.SW.v1.0.G022971 HL.SW.v1.0.G023132 HL.SW.v1.0.G023281 HL.SW.v1.0.G023357 HL.SW.v1.0.G023440 HL.SW.v1.0.G023604 HL.SW.v1.0.G023782 HL.SW.v1.0.G023860 HL.SW.v1.0.G023885 HL.SW.v1.0.G024016 HL.SW.v1.0.G024178 HL.SW.v1.0.G024312 HL.SW.v1.0.G024507 HL.SW.v1.0.G024516 HL.SW.v1.0.G024670 HL.SW.v1.0.G024681 HL.SW.v1.0.G024842 HL.SW.v1.0.G025013 HL.SW.v1.0.G025018 HL.SW.v1.0.G025068 HL.SW.v1.0.G025179
HL.SW.v1.0.G025219 HL.SW.v1.0.G025271 HL.SW.v1.0.G025322 HL.SW.v1.0.G025352 HL.SW.v1.0.G025555 HL.SW.v1.0.G025633 HL.SW.v1.0.G025701 HL.SW.v1.0.G025711 HL.SW.v1.0.G025832 HL.SW.v1.0.G025834 HL.SW.v1.0.G025879 HL.SW.v1.0.G026130 HL.SW.v1.0.G026321 HL.SW.v1.0.G026360 HL.SW.v1.0.G026434 HL.SW.v1.0.G026582 HL.SW.v1.0.G026588 HL.SW.v1.0.G026881 HL.SW.v1.0.G026910 HL.SW.v1.0.G027005 HL.SW.v1.0.G027028 HL.SW.v1.0.G027140 HL.SW.v1.0.G027157 HL.SW.v1.0.G027192 HL.SW.v1.0.G027369
HL.SW.v1.0.G027483 HL.SW.v1.0.G027643 HL.SW.v1.0.G027741 HL.SW.v1.0.G028360 HL.SW.v1.0.G028384 HL.SW.v1.0.G028496 HL.SW.v1.0.G028545 HL.SW.v1.0.G028583 HL.SW.v1.0.G028724 HL.SW.v1.0.G028959 HL.SW.v1.0.G029019 HL.SW.v1.0.G029021 HL.SW.v1.0.G029155 HL.SW.v1.0.G029156 HL.SW.v1.0.G029314 HL.SW.v1.0.G029355 HL.SW.v1.0.G029620 HL.SW.v1.0.G029622 HL.SW.v1.0.G029960 HL.SW.v1.0.G030085 HL.SW.v1.0.G030314 HL.SW.v1.0.G030381 HL.SW.v1.0.G030382 HL.SW.v1.0.G030421 HL.SW.v1.0.G030470
HL.SW.v1.0.G030857 HL.SW.v1.0.G030973 HL.SW.v1.0.G031035 HL.SW.v1.0.G031122 HL.SW.v1.0.G031419 HL.SW.v1.0.G031444 HL.SW.v1.0.G031496 HL.SW.v1.0.G031592 HL.SW.v1.0.G031779 HL.SW.v1.0.G031973 HL.SW.v1.0.G032163 HL.SW.v1.0.G032317 HL.SW.v1.0.G032429 HL.SW.v1.0.G032449 HL.SW.v1.0.G032474 HL.SW.v1.0.G032611 HL.SW.v1.0.G032784 HL.SW.v1.0.G032938 HL.SW.v1.0.G032984 HL.SW.v1.0.G033076 HL.SW.v1.0.G033115 HL.SW.v1.0.G033243 HL.SW.v1.0.G033279 HL.SW.v1.0.G033311 HL.SW.v1.0.G033312
HL.SW.v1.0.G033591 HL.SW.v1.0.G033635 HL.SW.v1.0.G033645 HL.SW.v1.0.G033659 HL.SW.v1.0.G033747 HL.SW.v1.0.G033823 HL.SW.v1.0.G033843 HL.SW.v1.0.G033901 HL.SW.v1.0.G033953 HL.SW.v1.0.G034023 HL.SW.v1.0.G034200 HL.SW.v1.0.G034245 HL.SW.v1.0.G034285 HL.SW.v1.0.G034352 HL.SW.v1.0.G034432 HL.SW.v1.0.G034536 HL.SW.v1.0.G034544 HL.SW.v1.0.G034631 HL.SW.v1.0.G034675 HL.SW.v1.0.G034733 HL.SW.v1.0.G035059 HL.SW.v1.0.G035096 HL.SW.v1.0.G035456 HL.SW.v1.0.G035499 HL.SW.v1.0.G035646
HL.SW.v1.0.G035750 HL.SW.v1.0.G036004 HL.SW.v1.0.G036139 HL.SW.v1.0.G036358 HL.SW.v1.0.G036432 HL.SW.v1.0.G036461 HL.SW.v1.0.G036491 HL.SW.v1.0.G036524 HL.SW.v1.0.G036531 HL.SW.v1.0.G036564 HL.SW.v1.0.G036698 HL.SW.v1.0.G036730 HL.SW.v1.0.G036740 HL.SW.v1.0.G036742 HL.SW.v1.0.G036811 HL.SW.v1.0.G036832 HL.SW.v1.0.G036847 HL.SW.v1.0.G036855 HL.SW.v1.0.G036863 HL.SW.v1.0.G037085 HL.SW.v1.0.G037274 HL.SW.v1.0.G037482 HL.SW.v1.0.G037786 HL.SW.v1.0.G037920 HL.SW.v1.0.G037944
HL.SW.v1.0.G038022 HL.SW.v1.0.G038087 HL.SW.v1.0.G038212 HL.SW.v1.0.G038231 HL.SW.v1.0.G038286 HL.SW.v1.0.G038337 HL.SW.v1.0.G038385 HL.SW.v1.0.G038418 HL.SW.v1.0.G038521 HL.SW.v1.0.G038526 HL.SW.v1.0.G038552 HL.SW.v1.0.G038752 HL.SW.v1.0.G038786 HL.SW.v1.0.G038807 HL.SW.v1.0.G038915 HL.SW.v1.0.G039023 HL.SW.v1.0.G039178 HL.SW.v1.0.G039215 HL.SW.v1.0.G039242 HL.SW.v1.0.G039243 HL.SW.v1.0.G039580 HL.SW.v1.0.G039626 HL.SW.v1.0.G039630 HL.SW.v1.0.G039662 HL.SW.v1.0.G039841
HL.SW.v1.0.G039909 HL.SW.v1.0.G039962 HL.SW.v1.0.G039986 HL.SW.v1.0.G040064 HL.SW.v1.0.G040140 HL.SW.v1.0.G040174 HL.SW.v1.0.G040322 HL.SW.v1.0.G040488 HL.SW.v1.0.G040673 HL.SW.v1.0.G040681 HL.SW.v1.0.G040717 HL.SW.v1.0.G040742 HL.SW.v1.0.G040870 HL.SW.v1.0.G040953 HL.SW.v1.0.G041048 HL.SW.v1.0.G041050 HL.SW.v1.0.G041165 HL.SW.v1.0.G041211 HL.SW.v1.0.G041231 HL.SW.v1.0.G041237 HL.SW.v1.0.G041413 HL.SW.v1.0.G041559 HL.SW.v1.0.G041880 HL.SW.v1.0.G041925 HL.SW.v1.0.G041988
HL.SW.v1.0.G042025 HL.SW.v1.0.G042130 HL.SW.v1.0.G042133 HL.SW.v1.0.G042240 HL.SW.v1.0.G042431 HL.SW.v1.0.G042649 HL.SW.v1.0.G042659 HL.SW.v1.0.G042708 HL.SW.v1.0.G042751 HL.SW.v1.0.G042773 HL.SW.v1.0.G042792 HL.SW.v1.0.G042838 HL.SW.v1.0.G042991 HL.SW.v1.0.G043277 HL.SW.v1.0.G043448 HL.SW.v1.0.G043449 HL.SW.v1.0.G043515 HL.SW.v1.0.G043537 HL.SW.v1.0.G043582 HL.SW.v1.0.G043641 HL.SW.v1.0.G043829 HL.SW.v1.0.G043879 HL.SW.v1.0.G043892 HL.SW.v1.0.G044010 HL.SW.v1.0.G044044
HL.SW.v1.0.G044115 HL.SW.v1.0.G044383 HL.SW.v1.0.G044384 HL.SW.v1.0.G044460 HL.SW.v1.0.G044686 HL.SW.v1.0.G044693 HL.SW.v1.0.G044724 HL.SW.v1.0.G044841 HL.SW.v1.0.G044901 HL.SW.v1.0.G045112 HL.SW.v1.0.G045376 HL.SW.v1.0.G045575 HL.SW.v1.0.G045694 HL.SW.v1.0.G045765 HL.SW.v1.0.G045792 HL.SW.v1.0.G045806 HL.SW.v1.0.G045821 HL.SW.v1.0.G045875 HL.SW.v1.0.G045914 HL.SW.v1.0.G045985 HL.SW.v1.0.G046057 HL.SW.v1.0.G046123 HL.SW.v1.0.G046185 HL.SW.v1.0.G046222 HL.SW.v1.0.G046337
HL.SW.v1.0.G046384 HL.SW.v1.0.G046418 HL.SW.v1.0.G046482 HL.SW.v1.0.G046520 HL.SW.v1.0.G046542 HL.SW.v1.0.G046574 HL.SW.v1.0.G046589 HL.SW.v1.0.G046716

Regulon: HL.SW.v1.0.G015043 targets
